Organism: Pleomorphomonas carboxyditropha. Proteins placed by automatic annotation (unreviewed entries).

Sub-pathway: N(2)-acetyl-L-ornithine from L-glutamate
Step 1 of 4: amino-acid N-acetyltransferase (EC 2.3.1.1); glutamate N-acetyltransferase (EC 2.3.1.35). Genes: argJ (CJ014_11140, A0A2G9WXF9)
  L-glutamate + acetyl-CoA = N-acetyl-L-glutamate + CoA + H(+) [RHEA:24292]
  N(2)-acetyl-L-ornithine + L-glutamate = N-acetyl-L-glutamate + L-ornithine [RHEA:15349]
Step 2 of 4: acetylglutamate kinase (EC 2.7.2.8). Genes: argB (CJ014_07875, A0A2G9WYS5)
  N-acetyl-L-glutamate + ATP = N-acetyl-L-glutamyl 5-phosphate + ADP [RHEA:14629]
Step 3 of 4: N-acetyl-gamma-glutamyl-phosphate reductase (EC 1.2.1.38). Genes: argC (CJ014_10960, A0A2G9WXG2)
  N-acetyl-L-glutamate 5-semialdehyde + phosphate + NADP(+) = N-acetyl-L-glutamyl 5-phosphate + NADPH + H(+) [RHEA:21588]
Step 4 of 4: acetylornithine transaminase (EC 2.6.1.11). Genes: argD (CJ014_18475, A0A2G9WT44)
  N(2)-acetyl-L-ornithine + 2-oxoglutarate = N-acetyl-L-glutamate 5-semialdehyde + L-glutamate [RHEA:18049]

Sub-pathway: carbamoyl phosphate from bicarbonate
Step 1 of 1: carbamoyl-phosphate synthase (glutamine-hydrolyzing) (EC 6.3.5.5). Genes: carA (CJ014_22620, A0A2G9WQE6)
  hydrogencarbonate + L-glutamine + 2 ATP + H2O = carbamoyl phosphate + L-glutamate + 2 ADP + phosphate + 2 H(+) [RHEA:18633]
  L-glutamine + H2O = L-glutamate + NH4(+) [RHEA:15889]
Step 1 of 1: carbamoyl-phosphate synthase (glutamine-hydrolyzing) (EC 6.3.5.5); carbamoyl-phosphate synthase (ammonia) (EC 6.3.4.16). Genes: carB (CJ014_24975, A0A2G9WP46)
  hydrogencarbonate + L-glutamine + 2 ATP + H2O = carbamoyl phosphate + L-glutamate + 2 ADP + phosphate + 2 H(+) [RHEA:18633]
  hydrogencarbonate + NH4(+) + 2 ATP = carbamoyl phosphate + 2 ADP + phosphate + 2 H(+) [RHEA:18029]

Sub-pathway: L-arginine from L-ornithine and carbamoyl phosphate
Step 2 of 3: argininosuccinate synthase (EC 6.3.4.5). Genes: argG (CJ014_11005, A0A2G9WXE1)
  L-citrulline + L-aspartate + ATP = 2-(N(omega)-L-arginino)succinate + AMP + diphosphate + H(+) [RHEA:10932]
Step 3 of 3: argininosuccinate lyase (EC 4.3.2.1). Genes: argH (CJ014_15515, A0A2G9WW72)
  2-(N(omega)-L-arginino)succinate = fumarate + L-arginine [RHEA:24020]

Pathway: L-arginine biosynthesis (amino-acid biosynthesis) in Pleomorphomonas carboxyditropha.
